Phenylalanine metabolism - Actinosynnema mirum
KEGG pathway ami00360
Organism: Actinosynnema mirum (Prokaryotes > Bacteria > Actinomycetota > Actinosynnema)
The steps and any description are KEGG's general ones. This genome's genes are matched to them by orthology.
Class: Metabolism > Amino acid metabolism

## Phenylacetate degradation, phenylaxetate => acetyl-CoA/succinyl-CoA (module M00878, partly present)
(1) Phenylacetic acid => Phenylacetyl-CoA. ATP + Phenylacetic acid + CoA <=> AMP + Diphosphate + Phenylacetyl-CoA (R02539, EC 6.2.1.30). Catalysed by phenylacetate-CoA ligase: Amir_0956.
(2) Phenylacetyl-CoA => 2-(1,2-Epoxy-1,2-dihydrophenyl)acetyl-CoA. Phenylacetyl-CoA + Oxygen + NADPH + H+ <=> 2-(1,2-Epoxy-1,2-dihydrophenyl)acetyl-CoA + H2O + NADP+ (R09838, EC 1.14.13.149). Catalysed by ring-1,2-phenylacetyl-CoA epoxidase subunit PaaA: Amir_6692; ring-1,2-phenylacetyl-CoA epoxidase subunit PaaB: Amir_6691; ring-1,2-phenylacetyl-CoA epoxidase subunit PaaC: Amir_6690; ring-1,2-phenylacetyl-CoA epoxidase subunit PaaD: Amir_6689; ring-1,2-phenylacetyl-CoA epoxidase subunit PaaE: Amir_6688.
(3) 2-(1,2-Epoxy-1,2-dihydrophenyl)acetyl-CoA <=> 2-Oxepin-2(3H)-ylideneacetyl-CoA (R09837, EC 5.3.3.18). Catalysed by 2-(1,2-epoxy-1,2-dihydrophenyl)acetyl-CoA isomerase: Amir_0786.
(4) 2-Oxepin-2(3H)-ylideneacetyl-CoA => 3-Oxo-5,6-dehydrosuberyl-CoA semialdehyde. 2-Oxepin-2(3H)-ylideneacetyl-CoA + H2O <=> 3-Oxo-5,6-dehydrosuberyl-CoA semialdehyde (R09836, EC 3.3.2.12). Catalysed by oxepin-CoA hydrolase / 3-oxo-5,6-dehydrosuberyl-CoA semialdehyde dehydrogenase: Amir_5320.
(5) 3-Oxo-5,6-dehydrosuberyl-CoA semialdehyde => 3-Oxo-5,6-dehydrosuberyl-CoA. 3-Oxo-5,6-dehydrosuberyl-CoA semialdehyde + NADP+ + H2O <=> 3-Oxo-5,6-dehydrosuberyl-CoA + NADPH + H+ (R09820, EC 1.2.1.91). Catalysed by oxepin-CoA hydrolase / 3-oxo-5,6-dehydrosuberyl-CoA semialdehyde dehydrogenase: Amir_5320.
(6) 3-Oxo-5,6-dehydrosuberyl-CoA => 5-Carboxy-2-pentenoyl-CoA. 3-Oxo-5,6-dehydrosuberyl-CoA + CoA <=> 5-Carboxy-2-pentenoyl-CoA + Acetyl-CoA (R09839, EC 2.3.1.223). Catalysed by 2-(1,2-epoxy-1,2-dihydrophenyl)acetyl-CoA isomerase: Amir_0786.
(7) 5-Carboxy-2-pentenoyl-CoA => (3S)-3-Hydroxyadipyl-CoA. 5-Carboxy-2-pentenoyl-CoA + H2O <=> (3S)-3-Hydroxyadipyl-CoA (R06942, EC 4.2.1.17). Catalysed by enoyl-CoA hydratase: Amir_6065, Amir_6663.
(8) (3S)-3-Hydroxyadipyl-CoA => 3-Oxoadipyl-CoA. (3S)-3-Hydroxyadipyl-CoA + NAD+ <=> 3-Oxoadipyl-CoA + NADH + H+ (R06941, EC 1.1.1.157). Catalysed by 3-hydroxybutyryl-CoA dehydrogenase: Amir_0610, Amir_2073.
(9) 3-Oxoadipyl-CoA => Succinyl-CoA. Reaction R00829. No gene is listed for this step.

## Further reactions
* trans-Cinnamate => cis-3-(3-Carboxyethenyl)-3,5-cyclohexadiene-1,2-diol. trans-Cinnamate + Oxygen + NADH + H+ <=> cis-3-(3-Carboxyethenyl)-3,5-cyclohexadiene-1,2-diol + NAD+ (R06783, EC 1.14.12.19). Catalysed by 3-phenylpropionate/trans-cinnamate dioxygenase ferredoxin component: Amir_5152.
* Phenylpropanoate => cis-3-(Carboxy-ethyl)-3,5-cyclo-hexadiene-1,2-diol. Phenylpropanoate + Oxygen + NADH + H+ <=> cis-3-(Carboxy-ethyl)-3,5-cyclo-hexadiene-1,2-diol + NAD+ (R06782, EC 1.14.12.19). Catalysed by 3-phenylpropionate/trans-cinnamate dioxygenase ferredoxin component: Amir_5152.
* Phenylpyruvate <=> L-Phenylalanine. L-Phenylalanine + 2-Oxoglutarate <=> Phenylpyruvate + L-Glutamate (R00694, EC 2.6.1.1, 2.6.1.9). Catalysed by aspartate aminotransferase: Amir_2691, Amir_6643; histidinol-phosphate aminotransferase: Amir_0146, Amir_0878, Amir_4386, Amir_5721.
* D-Phenylalanine => Phenylpyruvate. D-Phenylalanine + H2O + Quinone <=> Phenylpyruvate + Ammonia + Hydroquinone (R01374, EC 1.4.5.1). Catalysed by D-amino-acid dehydrogenase: Amir_3596.
* Phenylpyruvate => 2-Hydroxyphenylacetate. Phenylpyruvate + Oxygen <=> 2-Hydroxyphenylacetate + CO2 (R01372, EC 1.13.11.27). Catalysed by 4-hydroxyphenylpyruvate dioxygenase: Amir_0705.
* Phenylacetaldehyde <=> Phenylacetic acid. Phenylacetaldehyde + NAD+ + H2O <=> Phenylacetic acid + NADH + H+ (R02536, EC 1.2.1.39). Catalysed by phenylacetaldehyde dehydrogenase: Amir_2785.
* 2-Phenylacetamide => Phenylacetic acid. 2-Phenylacetamide + H2O <=> Phenylacetic acid + Ammonia (R02540, EC 3.5.1.4). Catalysed by amidase: Amir_3429.
* L-Phenylalanine => 2-Phenylacetamide. L-Phenylalanine + Oxygen <=> 2-Phenylacetamide + CO2 (R00698, EC 1.11.1.21). Catalysed by catalase-peroxidase: Amir_4193.
* L-Phenylalanine => Phenethylamine. L-Phenylalanine <=> Phenethylamine + CO2 (R00699, EC 4.1.1.28). Catalysed by aromatic-L-amino-acid/L-tryptophan decarboxylase: Amir_5685.
* Phenylethyl alcohol <=> Phenylacetaldehyde. Phenylethyl alcohol + NAD+ <=> Phenylacetaldehyde + NADH + H+ (R02611, EC 1.1.1.90). Catalysed by aryl-alcohol dehydrogenase: Amir_6807.

## Compounds on the reference map, across all species
Pyruvate; Acetyl-CoA; Succinate; L-Phenylalanine; L-Tyrosine; Acetaldehyde; Succinyl-CoA; Fumarate; Phenylpyruvate; trans-Cinnamate; Benzoyl-CoA; Phenylacetyl-CoA; 2-Hydroxy-2,4-pentadienoate; Phenylacetaldehyde; 4-Hydroxyphenylacetate; 3-(2-Hydroxyphenyl)propanoate; trans-2-Hydroxycinnamate; alpha-Oxo-benzeneacetic acid; 3-Oxoadipyl-CoA; D-Phenylalanine; 2-Phenylacetamide; 2-Hydroxy-3-phenylpropenoate; N-Acetyl-L-phenylalanine; 4-Hydroxy-2-oxopentanoate; 3-(2,3-Dihydroxyphenyl)propanoate; Phenylacetylglutamine; 2-Hydroxy-6-oxonona-2,4-diene-1,9-dioate; Phenethylamine; 3-Hydroxyphenylacetate; Phenylacetylglycine; Phenyllactate; Phenylpropanoate; 2-Hydroxyphenylacetate; Phenylethyl alcohol; 2,6-Dihydroxyphenylacetate; Phenylacetic acid; 3-(3-Hydroxyphenyl)propanoic acid; cis-3-(Carboxy-ethyl)-3,5-cyclo-hexadiene-1,2-diol; trans-3-Hydroxycinnamate; cis-3-(3-Carboxyethenyl)-3,5-cyclohexadiene-1,2-diol; trans-2,3-Dihydroxycinnamate; 2-Hydroxy-6-ketononatrienedioate; 5-Carboxy-2-pentenoyl-CoA; (3S)-3-Hydroxyadipyl-CoA; Phenylglyoxylyl-CoA; 3-Oxo-5,6-dehydrosuberyl-CoA; 3-Oxo-5,6-dehydrosuberyl-CoA semialdehyde; 2-Oxepin-2(3H)-ylideneacetyl-CoA; 2-(1,2-Epoxy-1,2-dihydrophenyl)acetyl-CoA

## Related pathways
* Glycolysis / Gluconeogenesis; Citrate cycle (TCA cycle); Tyrosine metabolism; Benzoate degradation; Phenylalanine, tyrosine and tryptophan biosynthesis; Styrene degradation
